ABC transporters - Tribolium castaneum (red flour beetle)
KEGG pathway tca02010
Organism: Tribolium castaneum (red flour beetle) (Eukaryotes > Animals > Insects > Coleoptera)
Genes are placed on KEGG's reference pathway by orthology. The organism may not use every step.
Class: Environmental Information Processing > Membrane transport

## Genes
  656043: ATP-binding cassette sub-family A member 1-like [K05643]
  661463: ATP-binding cassette sub-family A member 1 [K05643]
  657736: ATP-binding cassette sub-family A member 2 [K05643]
  655311: ATP-binding cassette sub-family A member 1-like [K05643]
  655486: ABC transporter A family member 1 [K05643]
  659273: ATP-binding cassette sub-family A member 3 [K05643]
  659344: ATP-binding cassette sub-family A member 3 [K05643]
  659203: ATP-binding cassette sub-family A member 3 [K05643]
  659485: ATP-binding cassette sub-family A member 3-like [K05643]
  661331: ATP-binding cassette sub-family A member 5 [K05648]
  660837: ATP-binding cassette sub-family B member 8, mitochondrial [K05655]
  655121: ATP-binding cassette sub-family B member 10, mitochondrial [K05657]
  Mdr50 (659847): multidrug resistance protein 1 [K05658; EC 7.6.2.2]
  655590: multidrug resistance protein 1B [K05658; EC 7.6.2.2]
  Hmt-1 (663292): ATP-binding cassette sub-family B member 6, mitochondrial [K05661]
  ABCB7 (100142266): ATP-binding cassette sub-family B member 7, mitochondrial [K05662]
  MRP (657826): multidrug resistance-associated protein 1 [K05665; EC 7.6.2.3]
  107398351: probable multidrug resistance-associated protein lethal(2)03659 [K05673]
  658981: probable multidrug resistance-associated protein lethal(2)03659 [K05673]
  662542: multidrug resistance-associated protein 4 [K05673]
  107397426: multidrug resistance-associated protein 4-like [K05673]
  656937: probable multidrug resistance-associated protein lethal(2)03659 [K05673]
  657102: probable multidrug resistance-associated protein lethal(2)03659 [K05673]
  657021: probable multidrug resistance-associated protein lethal(2)03659 [K05673]
  662473: probable multidrug resistance-associated protein lethal(2)03659 [K05673]
  662509: probable multidrug resistance-associated protein lethal(2)03659 [K05673]
  657184: probable multidrug resistance-associated protein lethal(2)03659 [K05673]
  660659: multidrug resistance-associated protein 4 [K05673]
  660416: probable multidrug resistance-associated protein lethal(2)03659 [K05673]
  660481: probable multidrug resistance-associated protein lethal(2)03659 [K05673]
  660599: multidrug resistance-associated protein 4 [K05673]
  107398021: multidrug resistance-associated protein 4-like [K05673]
  661726: multidrug resistance-associated protein 4-like [K05673]
  100142464: multidrug resistance-associated protein 4-like [K05673]
  660296: multidrug resistance-associated protein 4 [K05673]
  660357: probable multidrug resistance-associated protein lethal(2)03659 [K05673]
  658871: probable multidrug resistance-associated protein lethal(2)03659 [K05673]
  662299: probable multidrug resistance-associated protein lethal(2)03659 [K05673]
  MRP (658210): probable multidrug resistance-associated protein lethal(2)03659 [K05673]
  659101: multidrug resistance-associated protein 4 [K05673]
  661269: probable multidrug resistance-associated protein lethal(2)03659 [K05673]
  661218: probable multidrug resistance-associated protein lethal(2)03659 [K05673]
  658521: probable multidrug resistance-associated protein lethal(2)03659 [K05673]
  658599: probable multidrug resistance-associated protein lethal(2)03659 [K05673]
  107398636: multidrug resistance-associated protein 4-like [K05673]
  658910: probable multidrug resistance-associated protein lethal(2)03659 [K05673]
  100142393: cystic fibrosis transmembrane conductance regulator [K05673]
  658286: probable multidrug resistance-associated protein lethal(2)03659 [K05673]
  658359: multidrug resistance-associated protein 4-like [K05673]
  660927: multidrug resistance-associated protein 7 [K05674]
  ABCD (659858): ATP-binding cassette sub-family D member 2 [K05676; EC 7.6.2.4]
  Pmp70 (660313): ATP-binding cassette sub-family D member 3 [K05677; EC 7.6.2.4]
  660411: ATP-binding cassette sub-family G member 1 [K05679]
  659849: ATP-binding cassette sub-family G member 1 [K05679]
  659288: ATP-binding cassette sub-family G member 4 [K05679]
  662332: ATP-binding cassette sub-family G member 1 [K05679]
  Atet (662254): ATP-binding cassette sub-family G member 4 [K05679]
  660350: ATP-binding cassette sub-family G member 1 [K05679]
  662294: ATP-binding cassette sub-family G member 1 [K05680]
  E23 (664105): ABC transporter G family member 14 [K05681]
  656969: ATP-binding cassette sub-family G member 5 [K05683]
  656879: ATP-binding cassette sub-family G member 8 [K05684]
